Pathway: Porphyrin metabolism - Terrisporobacter mayombei
KEGG pathway tmy00860
Organism: Terrisporobacter mayombei (Prokaryotes > Bacteria > Clostridia > Terrisporobacter)
Derived from the reference map by orthology, which does not show that the pathway is active here.
Class: Metabolism > Metabolism of cofactors and vitamins

## Cobalamin biosynthesis, anaerobic, uroporphyrinogen III => sirohydrochlorin => cobyrinate a,c-diamide (module M00924, complete in this genome)
(1) Uroporphyrinogen III => Precorrin 2. 2 S-Adenosyl-L-methionine + Uroporphyrinogen III <=> 2 S-Adenosyl-L-homocysteine + Precorrin 2 (R03194, EC 2.1.1.107). Catalysed by uroporphyrinogen III methyltransferase / synthase: nasF (TEMA_36700).
(2) Precorrin 2 => Sirohydrochlorin. Precorrin 2 + NAD+ <=> Sirohydrochlorin + NADH + H+ (R03947, EC 1.3.1.76). Catalysed by precorrin-2 dehydrogenase: sirC (TEMA_36730).
(3) Sirohydrochlorin => Cobalt-sirohydrochlorin. Sirohydrochlorin + Cobalt ion <=> Cobalt-sirohydrochlorin + 2 H+ (R05807, EC 4.99.1.3). Catalysed by sirohydrochlorin cobaltochelatase: cbiK (TEMA_36670).
(4) Cobalt-sirohydrochlorin => Cobalt-factor III. Cobalt-sirohydrochlorin + S-Adenosyl-L-methionine <=> Cobalt-factor III + S-Adenosyl-L-homocysteine (R05808, EC 2.1.1.151). Catalysed by precorrin-2/cobalt-factor-2 C20-methyltransferase: cbiL (TEMA_36680).
(5) Cobalt-factor III => Cobalt-precorrin 4. S-Adenosyl-L-methionine + Cobalt-factor III + Reduced acceptor <=> S-Adenosyl-L-homocysteine + Cobalt-precorrin 4 + Acceptor (R11580, EC 2.1.1.272). Catalysed by precorrin-3B C17-methyltransferase / cobalt-factor III methyltransferase: cbiH (TEMA_36650).
(6) Cobalt-precorrin 4 => Cobalt-precorrin 5A. Cobalt-precorrin 4 + S-Adenosyl-L-methionine <=> Cobalt-precorrin 5A + S-Adenosyl-L-homocysteine (R05810, EC 2.1.1.271). Catalysed by precorrin-4/cobalt-precorrin-4 C11-methyltransferase: cbiF (TEMA_36630).
(7) Cobalt-precorrin 5A => Cobalt-precorrin 5B. Cobalt-precorrin 5A + H2O <=> Cobalt-precorrin 5B + Acetaldehyde (R07772, EC 3.7.1.12). Catalysed by cobalt-precorrin 5A hydrolase: cbiG (TEMA_36640).
(8) Cobalt-precorrin 5B => Cobalt-precorrin 6. Cobalt-precorrin 5B + S-Adenosyl-L-methionine <=> Cobalt-precorrin 6 + S-Adenosyl-L-homocysteine (R07773, EC 2.1.1.195). Catalysed by cobalt-precorrin-5B (C1)-methyltransferase: cbiD (TEMA_36600).
(9) Cobalt-precorrin 6 => Cobalt-dihydro-precorrin 6. Cobalt-precorrin 6 + NADH + H+ <=> Cobalt-dihydro-precorrin 6 + NAD+ (R05812, EC 1.3.1.106). Catalysed by precorrin-6A/cobalt-precorrin-6A reductase: cbiJ (TEMA_36660).
(10) Cobalt-dihydro-precorrin 6 => Cobalt-precorrin 7. Cobalt-dihydro-precorrin 6 + S-Adenosyl-L-methionine <=> Cobalt-precorrin 7 + S-Adenosyl-L-homocysteine + CO2 (R07774, EC 2.1.1.196). Catalysed by cobalt-precorrin-6B (C15)-methyltransferase: cbiT (TEMA_36620).
(11) Cobalt-precorrin 7 => Cobalt-precorrin 8. Cobalt-precorrin 7 + S-Adenosyl-L-methionine <=> Cobalt-precorrin 8 + S-Adenosyl-L-homocysteine (R07775, EC 2.1.1.289). Catalysed by cobalt-precorrin-7 (C5)-methyltransferase: cbiE (TEMA_36610).
(12) Cobalt-precorrin 8 <=> Cobyrinate (R05814, EC 5.4.99.60). Catalysed by precorrin-8X/cobalt-precorrin-8 methylmutase: cbiC (TEMA_36590).
(13) Cobyrinate => Cob(II)yrinate a,c diamide. Cobyrinate + 2 L-Glutamine + 2 ATP + 2 H2O <=> Cob(II)yrinate a,c diamide + 2 L-Glutamate + 2 ADP + 2 Orthophosphate (R05815, EC 6.3.5.11). Catalysed by cobyrinic acid a,c-diamide synthase: cbiA (TEMA_36550).

## Cobalamin biosynthesis, cobyrinate a,c-diamide => cobalamin (module M00122, complete in this genome)
(1) Cob(II)yrinate a,c diamide => Adenosyl cobyrinate a,c diamide. 2 ATP + 2 Cob(II)yrinate a,c diamide + [Reduced NADPH---hemoprotein reductase] <=> 2 Triphosphate + 2 Adenosyl cobyrinate a,c diamide + [Oxidized NADPH---hemoprotein reductase] (R12184, EC 2.5.1.17). Catalysed by cob(I)alamin adenosyltransferase: yvqK (TEMA_35630).
(2) Adenosyl cobyrinate a,c diamide => Adenosyl cobyrinate hexaamide. Adenosyl cobyrinate a,c diamide + 4 L-Glutamine + 4 ATP + 4 H2O <=> Adenosyl cobyrinate hexaamide + 4 L-Glutamate + 4 Orthophosphate + 4 ADP (R05225, EC 6.3.5.10). Catalysed by adenosylcobyric acid synthase: cobQ (TEMA_36540).
(3) Adenosyl cobyrinate hexaamide => Adenosyl cobinamide. ATP + Adenosyl cobyrinate hexaamide + (R)-1-Aminopropan-2-ol <=> ADP + Orthophosphate + Adenosyl cobinamide (R07302, EC 6.3.1.10). Catalysed by adenosylcobinamide-phosphate synthase: cobD_1 (TEMA_36560).
(4) Adenosyl cobinamide => Adenosyl cobinamide phosphate. Adenosyl cobinamide + ATP <=> Adenosyl cobinamide phosphate + ADP (R05221, EC 2.7.1.156). Catalysed by adenosylcobinamide kinase / adenosylcobinamide-phosphate guanylyltransferase: cobU (TEMA_32150). Alternatively: Adenosyl cobinamide + GTP <=> Adenosyl cobinamide phosphate + GDP (R06558, EC 2.7.1.156). Catalysed by adenosylcobinamide kinase / adenosylcobinamide-phosphate guanylyltransferase: cobU.
Alternative to steps 3-4: Adenosyl cobyrinate hexaamide => Adenosyl cobinamide phosphate. Adenosyl cobyrinate hexaamide + D-1-Aminopropan-2-ol O-phosphate + ATP <=> Adenosyl cobinamide phosphate + ADP + Orthophosphate (R06529, EC 6.3.1.10). Catalysed by adenosylcobinamide-phosphate synthase: cobD_1.
(5) Adenosyl cobinamide phosphate => Adenosine-GDP-cobinamide. Adenosyl cobinamide phosphate + GTP <=> Adenosine-GDP-cobinamide + Diphosphate (R05222, EC 2.7.7.62). Catalysed by adenosylcobinamide kinase / adenosylcobinamide-phosphate guanylyltransferase: cobU.
(6) New starting compound: Dimethylbenzimidazole => N1-(5-Phospho-alpha-D-ribosyl)-5,6-dimethylbenzimidazole. Nicotinate D-ribonucleotide + Dimethylbenzimidazole <=> Nicotinate + N1-(5-Phospho-alpha-D-ribosyl)-5,6-dimethylbenzimidazole + H+ (R04148, EC 2.4.2.21). Catalysed by nicotinate-nucleotide--dimethylbenzimidazole phosphoribosyltransferase: cobT (TEMA_32140).
(7) N1-(5-Phospho-alpha-D-ribosyl)-5,6-dimethylbenzimidazole => alpha-Ribazole. N1-(5-Phospho-alpha-D-ribosyl)-5,6-dimethylbenzimidazole + H2O <=> alpha-Ribazole + Orthophosphate (R04594, EC 3.1.3.73). Catalysed by alpha-ribazole phosphatase: pspA_2 (TEMA_32170).
(8) Adenosine-GDP-cobinamide + alpha-Ribazole => Cobamide coenzyme. Cobamide coenzyme + GMP <=> Adenosine-GDP-cobinamide + alpha-Ribazole (R05223, EC 2.7.8.26). Catalysed by adenosylcobinamide-GDP ribazoletransferase: cobS (TEMA_32160).

## Siroheme biosynthesis, glutamyl-tRNA => siroheme (module M00846, partly present)
(1) L-Glutamyl-tRNA(Glu) => (S)-4-Amino-5-oxopentanoate. L-Glutamyl-tRNA(Glu) + NADPH + H+ <=> (S)-4-Amino-5-oxopentanoate + tRNA(Glu) + NADP+ (R04109, EC 1.2.1.70). Catalysed by glutamyl-tRNA reductase: hemA (TEMA_36510).
(2) (S)-4-Amino-5-oxopentanoate => 5-Aminolevulinate. 5-Aminolevulinate <=> (S)-4-Amino-5-oxopentanoate (R02272, EC 5.4.3.8). Catalysed by glutamate-1-semialdehyde 2,1-aminomutase: hemL (TEMA_36520).
(3) 5-Aminolevulinate => Porphobilinogen. 2 5-Aminolevulinate <=> Porphobilinogen + 2 H2O (R00036, EC 4.2.1.24). Catalysed by porphobilinogen synthase: hemB (TEMA_36710).
(4) Porphobilinogen => Hydroxymethylbilane. 4 Porphobilinogen + H2O <=> Hydroxymethylbilane + 4 Ammonia (R00084, EC 2.5.1.61). Catalysed by hydroxymethylbilane synthase: hemC (TEMA_36690).
(5) Hydroxymethylbilane => Uroporphyrinogen III. Hydroxymethylbilane <=> Uroporphyrinogen III + H2O (R03165, EC 4.2.1.75). Catalysed by uroporphyrinogen III methyltransferase / synthase: nasF.
(6) Uroporphyrinogen III => Precorrin 2. Reaction R03194 (nasF), as in step 1 of module M00924.
(7) Precorrin 2 => Sirohydrochlorin. Reaction R03947 (sirC), as in step 2 of module M00924.
(8) Sirohydrochlorin => Siroheme. Reaction R02864. No gene is listed for this step.

## Cobalamin biosynthesis, aerobic, uroporphyrinogen III => precorrin 2 => cobyrinate a,c-diamide (module M00925, partly present)
(1) Uroporphyrinogen III => Precorrin 2. Reaction R03194 (nasF), as in step 1 of module M00924.
(2) Precorrin 2 => Precorrin 3A. S-Adenosyl-L-methionine + Precorrin 2 <=> S-Adenosyl-L-homocysteine + Precorrin 3A + H+ (R03948, EC 2.1.1.130). Catalysed by precorrin-2/cobalt-factor-2 C20-methyltransferase: cbiL.
(3) Precorrin 3A => Precorrin 3B. Reaction R05217. No gene is listed for this step.
(4) Precorrin 3B => Precorrin 4. S-Adenosyl-L-methionine + Precorrin 3B <=> S-Adenosyl-L-homocysteine + Precorrin 4 (R05180, EC 2.1.1.131). Catalysed by precorrin-3B C17-methyltransferase / cobalt-factor III methyltransferase: cbiH.
(5) Precorrin 4 => Precorrin 5. S-Adenosyl-L-methionine + Precorrin 4 <=> S-Adenosyl-L-homocysteine + Precorrin 5 (R05181, EC 2.1.1.133). Catalysed by precorrin-4/cobalt-precorrin-4 C11-methyltransferase: cbiF.
(6) Precorrin 5 => Precorrin 6X. Reaction R05219. No gene is listed for this step.
(7) Precorrin 6X => Precorrin 6Y. Precorrin 6Y + NADP+ <=> Precorrin 6X + NADPH + H+ (R05150, EC 1.3.1.54). Catalysed by precorrin-6A/cobalt-precorrin-6A reductase: cbiJ.
(8) Precorrin 6Y => Precorrin 8X. Reaction R05149. No gene is listed for this step.
(9) Precorrin 8X <=> Hydrogenobyrinate (R05177, EC 5.4.99.61). Catalysed by precorrin-8X/cobalt-precorrin-8 methylmutase: cbiC.
(10) Hydrogenobyrinate => Hydrogenobyrinate a,c diamide. Hydrogenobyrinate + 2 L-Glutamine + 2 ATP + 2 H2O <=> Hydrogenobyrinate a,c diamide + 2 Orthophosphate + 2 L-Glutamate + 2 ADP (R05224, EC 6.3.5.9). Catalysed by cobyrinic acid a,c-diamide synthase: cbiA.
(11) Hydrogenobyrinate a,c diamide => Cob(II)yrinate a,c diamide. Reaction R05227. No gene is listed for this step.

## Further reactions
Uroporphyrinogen III => Coproporphyrinogen III. Uroporphyrinogen III <=> Coproporphyrinogen III + 4 CO2 (R03197, EC 4.1.1.37). Catalysed by uroporphyrinogen decarboxylase: hemE_1 (TEMA_04330), hemE_3 (TEMA_05970).
Cob(I)yrinate a,c diamide => Adenosyl cobyrinate a,c diamide. Cob(I)yrinate a,c diamide + ATP <=> Adenosyl cobyrinate a,c diamide + Triphosphate (R05220, EC 2.5.1.17). Catalysed by cob(I)alamin adenosyltransferase: yvqK.
Uroporphyrinogen I => Coproporphyrinogen I. Uroporphyrinogen I <=> Coproporphyrinogen I + 4 CO2 (R04972, EC 4.1.1.37). Catalysed by uroporphyrinogen decarboxylase: hemE_1, hemE_3.
Heme => Biliverdin + Fe2+. Heme + 6 Reduced ferredoxin + 3 Oxygen + 6 H+ <=> Biliverdin + Fe2+ + CO + 6 Oxidized ferredoxin + 3 H2O (R11579, EC 1.14.15.20). Catalysed by heme oxygenase (biliverdin-producing, ferredoxin): pbsA1 (TEMA_28860).
Cob(I)alamin => Cobamide coenzyme. ATP + Cob(I)alamin <=> Triphosphate + Cobamide coenzyme (R01492, EC 2.5.1.154, 2.5.1.17). Catalysed by cob(I)alamin adenosyltransferase: yvqK; ethanolamine utilization cobalamin adenosyltransferase: TEMA_11650.
L-Threonine => L-Threonine O-3-phosphate. L-Threonine + ATP <=> L-Threonine O-3-phosphate + ADP (R06531, EC 2.7.1.177). Catalysed by L-threonine kinase: pduX (TEMA_36580).
L-Threonine O-3-phosphate => D-1-Aminopropan-2-ol O-phosphate. L-Threonine O-3-phosphate <=> D-1-Aminopropan-2-ol O-phosphate + CO2 (R06530, EC 4.1.1.81). Catalysed by threonine-phosphate decarboxylase: cobD_2 (TEMA_36570), cobD_3 (TEMA_40130).
Cobinamide => Adenosyl cobinamide. ATP + Cobinamide <=> Triphosphate + Adenosyl cobinamide (R07268, EC 2.5.1.17). Catalysed by cob(I)alamin adenosyltransferase: yvqK.

## Modules complete in this genome
Cobalamin biosynthesis, cobyrinate a,c-diamide => cobalamin (M00122)
Cobalamin biosynthesis, anaerobic, uroporphyrinogen III => sirohydrochlorin => cobyrinate a,c-diamide (M00924)
